Aminobenzoate degradation - Ammodytes marinus (lesser sand-eel)
KEGG pathway ammm00627
Organism: Ammodytes marinus (lesser sand-eel)
Genes are placed on KEGG's reference pathway by orthology. The organism may not use every step.
Only part of this genome's gene assignments is listed here.
Class: Metabolism > Xenobiotics biodegradation and metabolism

## Reactions
Crotonoyl-CoA => (S)-3-Hydroxybutanoyl-CoA. (S)-3-Hydroxybutanoyl-CoA <=> Crotonoyl-CoA + H2O (R03026, EC 4.2.1.17). Catalysed by enoyl-CoA hydratase: echs1 (307258032); enoyl-CoA hydratase / 3-hydroxyacyl-CoA dehydrogenase / 3,2-trans-enoyl-CoA isomerase: ehhadh (307258483); enoyl-CoA hydratase / long-chain 3-hydroxyacyl-CoA dehydrogenase: hadhab (307262255).
